# Glycine, serine and threonine metabolism - Azospirillum thermophilum
KEGG pathway azz00260
Organism: Azospirillum thermophilum (Prokaryotes > Bacteria > Alphaproteobacteria > Azospirillum)
Genes are placed on KEGG's reference pathway by orthology. The organism may not use every step.
Class: Metabolism > Amino acid metabolism

## Serine biosynthesis, glycerate-3P => serine (module M00020, complete in this genome)
Step 1: 3-Phospho-D-glycerate <=> 3-Phosphonooxypyruvate. 3-Phospho-D-glycerate + NAD+ <=> 3-Phosphonooxypyruvate + NADH + H+ (R01513, EC 1.1.1.95). Catalysed by D-3-phosphoglycerate dehydrogenase / 2-oxoglutarate reductase: DEW08_14060.
Step 2: 3-Phosphonooxypyruvate <=> O-Phospho-L-serine. O-Phospho-L-serine + 2-Oxoglutarate <=> 3-Phosphonooxypyruvate + L-Glutamate (R04173, EC 2.6.1.52). Catalysed by phosphoserine aminotransferase: DEW08_23855.
Step 3: O-Phospho-L-serine => L-Serine. O-Phospho-L-serine + H2O <=> L-Serine + Orthophosphate (R00582, EC 3.1.3.3). Catalysed by phosphoserine phosphatase: serB (DEW08_11875).

## Glycine cleavage system (module M00621, complete in this genome)
Step 1: Glycine + Lipoylprotein <=> [Protein]-S8-aminomethyldihydrolipoyllysine + CO2 (R03425, EC 1.4.4.2). Catalysed by glycine cleavage system P protein (glycine dehydrogenase) subunit 1: DEW08_04045; glycine cleavage system P protein (glycine dehydrogenase) subunit 2: DEW08_04040.
Step 2: [Protein]-S8-aminomethyldihydrolipoyllysine + Tetrahydrofolate <=> Dihydrolipoylprotein + 5,10-Methylenetetrahydrofolate + Ammonia (R04125, EC 2.1.2.10). Catalysed by glycine cleavage system T protein (aminomethyltransferase): DEW08_04055.
Step 3: Dihydrolipoylprotein => Lipoylprotein. Dihydrolipoylprotein + NAD+ <=> Lipoylprotein + NADH + H+ (R03815, EC 1.8.1.4). Catalysed by dihydrolipoyl dehydrogenase: lpdA (DEW08_13180), DEW08_15530.
Step 4: From the substrate of step 2: Glycine + Tetrahydrofolate => Ammonia + 5,10-Methylenetetrahydrofolate. Glycine + Tetrahydrofolate + NAD+ <=> 5,10-Methylenetetrahydrofolate + Ammonia + CO2 + NADH + H+ (R01221, EC 1.4.1.27). Catalysed by glycine cleavage system P protein (glycine dehydrogenase) subunit 1: DEW08_04045; glycine cleavage system P protein (glycine dehydrogenase) subunit 2: DEW08_04040; dihydrolipoyl dehydrogenase: lpdA, DEW08_15530; glycine cleavage system T protein (aminomethyltransferase): DEW08_04055; glycine cleavage system H protein: gcvH (DEW08_04050).

## Cysteine biosynthesis, homocysteine + serine => cysteine (module M00338, complete in this genome)
Step 1: L-Serine + L-Homocysteine => L-Cystathionine. L-Serine + L-Homocysteine <=> L-Cystathionine + H2O (R01290, EC 4.2.1.22). Catalysed by cystathionine beta-synthase: DEW08_19605.
Step 2: L-Cystathionine <=> L-Cysteine. L-Cystathionine + H2O <=> L-Cysteine + Ammonia + 2-Oxobutanoate (R01001, EC 4.4.1.1). Catalysed by cystathionine gamma-lyase: DEW08_19600.

## Threonine biosynthesis, aspartate => homoserine => threonine (module M00018, partly present)
Step 1: L-Aspartate => 4-Phospho-L-aspartate. ATP + L-Aspartate <=> ADP + 4-Phospho-L-aspartate (R00480, EC 2.7.2.4). Catalysed by aspartate kinase: DEW08_08060.
Step 2: 4-Phospho-L-aspartate => L-Aspartate 4-semialdehyde. L-Aspartate 4-semialdehyde + Orthophosphate + NADP+ <=> 4-Phospho-L-aspartate + NADPH + H+ (R02291, EC 1.2.1.11). Catalysed by aspartate-semialdehyde dehydrogenase: DEW08_13640, DEW08_16435.
Step 3: L-Aspartate 4-semialdehyde <=> L-Homoserine. Reaction R01773 or R01775. No gene is listed for this step.
Step 4: L-Homoserine => O-Phospho-L-homoserine. ATP + L-Homoserine <=> ADP + O-Phospho-L-homoserine (R01771, EC 2.7.1.39). Catalysed by homoserine kinase type II: DEW08_04070.
Step 5: O-Phospho-L-homoserine => L-Threonine. O-Phospho-L-homoserine + H2O <=> L-Threonine + Orthophosphate (R01466, EC 4.2.3.1). Catalysed by threonine synthase: DEW08_04915, thrC (DEW08_19770).

## Further reactions
* Glycine <=> L-Serine. 5,10-Methylenetetrahydrofolate + Glycine + H2O <=> Tetrahydrofolate + L-Serine (R00945, EC 2.1.2.1). Catalysed by glycine hydroxymethyltransferase: glyA (DEW08_15770).
* L-Serine => Pyruvate. L-Serine <=> Pyruvate + Ammonia (R00220, EC 4.3.1.17, 4.3.1.19). Catalysed by L-serine dehydratase: DEW08_25870, DEW08_26800; threonine dehydratase: DEW08_00130.
* L-2,4-Diaminobutanoate => 1,3-Diaminopropane. L-2,4-Diaminobutanoate <=> 1,3-Diaminopropane + CO2 (R07650, EC 4.1.1.86). Catalysed by L-2,4-diaminobutyrate decarboxylase: DEW08_28370.
* L-Threonine <=> Glycine. L-Threonine <=> Glycine + Acetaldehyde (R00751, EC 4.1.2.48). Catalysed by threonine aldolase: DEW08_23905.
* Aminoacetone => Methylglyoxal. Aminoacetone + H2O + Oxygen <=> Methylglyoxal + Ammonia + Hydrogen peroxide (R02529, EC 1.4.3.4). Catalysed by monoamine oxidase: DEW08_18770.
* Glycine => 5-Aminolevulinate. Succinyl-CoA + Glycine <=> 5-Aminolevulinate + CoA + CO2 (R00830, EC 2.3.1.37). Catalysed by 5-aminolevulinate synthase: hemA (DEW08_09025).
* Glycine <=> L-Allothreonine. L-Allothreonine <=> Glycine + Acetaldehyde (R06171, EC 4.1.2.48). Catalysed by threonine aldolase: DEW08_23905.
* L-Allothreonine => L-2-Amino-3-oxobutanoic acid. L-Allothreonine + NADP+ <=> L-2-Amino-3-oxobutanoic acid + NADPH + H+ (R10851, EC 1.1.1.381). Catalysed by 3-hydroxy acid dehydrogenase / malonic semialdehyde reductase: DEW08_18515.
* L-Threonine => 2-Oxobutanoate. L-Threonine <=> 2-Oxobutanoate + Ammonia (R00996, EC 4.3.1.19). Catalysed by threonine dehydratase: DEW08_00130.
* L-Serine => L-Cysteine. L-Serine + Hydrogen sulfide <=> L-Cysteine + H2O (R00891, EC 4.2.1.22). Catalysed by cystathionine beta-synthase: DEW08_19605.
* L-Serine => Phosphatidylserine. CDP-diacylglycerol + L-Serine <=> CMP + Phosphatidylserine (R01800, EC 2.7.8.8). Catalysed by CDP-diacylglycerol---serine O-phosphatidyltransferase: pssA (DEW08_28795).
* L-Serine => L-Tryptophan. L-Serine + Indoleglycerol phosphate <=> L-Tryptophan + D-Glyceraldehyde 3-phosphate + H2O (R02722, EC 4.2.1.20). Catalysed by tryptophan synthase alpha chain: DEW08_07905; tryptophan synthase beta chain: trpB (DEW08_07900).
* D-Glycerate => 2-Phospho-D-glycerate. D-Glycerate + ATP <=> 2-Phospho-D-glycerate + ADP (R08572, EC 2.7.1.165). Catalysed by glycerate 2-kinase: DEW08_11260.
* 2-Phospho-D-glycerate <=> 3-Phospho-D-glycerate (R01518, EC 5.4.2.11). Catalysed by 2,3-bisphosphoglycerate-dependent phosphoglycerate mutase: DEW08_07225.

## Other genes on the map
* DEW08_09245: glyoxylate/hydroxypyruvate reductase

## Modules complete in this genome
* Serine biosynthesis, glycerate-3P => serine (M00020)
* Cysteine biosynthesis, homocysteine + serine => cysteine (M00338)
* Glycine cleavage system (M00621)
